L-threonine biosynthesis in Nocardioides immobilis

Class: Amino-acid biosynthesis. Proteins placed by automatic annotation (unreviewed entries).

Sub-pathway: L-threonine from L-aspartate
Step 1 of 5: aspartate kinase (EC 2.7.2.4). Genes: D0Z08_13200 (A0A417Y2B0)
  L-aspartate + ATP = 4-phospho-L-aspartate + ADP [RHEA:23776]
Step 2 of 5: aspartate-semialdehyde dehydrogenase (EC 1.2.1.11). Genes: asd (D0Z08_13195, A0A417Y212)
  L-aspartate 4-semialdehyde + phosphate + NADP(+) = 4-phospho-L-aspartate + NADPH + H(+) [RHEA:24284]
Step 3 of 5: homoserine dehydrogenase (EC 1.1.1.3). Genes: D0Z08_11615 (A0A417Y2F2)
  L-homoserine + NAD(+) = L-aspartate 4-semialdehyde + NADH + H(+) [RHEA:15757]
  L-homoserine + NADP(+) = L-aspartate 4-semialdehyde + NADPH + H(+) [RHEA:15761]
Step 4 of 5: homoserine kinase (EC 2.7.1.39). Genes: thrB (D0Z08_11625, A0A417Y2S5)
  L-homoserine + ATP = O-phospho-L-homoserine + ADP + H(+) [RHEA:13985]
Step 5 of 5: threonine synthase (EC 4.2.3.1). Genes: D0Z08_11620 (A0A417Y2F6)
  O-phospho-L-homoserine + H2O = L-threonine + phosphate [RHEA:10840]
